Afu_draft (panAsp-GEM): Pentose and glucuronate interconversions
Organism: Aspergillus fumigatus
14 reactions and 14 genes.
The model file names no subsystems; reactions are grouped by the subsystem or pathway that their identifiers have in BiGG, VMH, KEGG or MetaCyc, so a group may be only a fragment of its pathway.

- 2 H2O + 3 4-(4-deoxy-alpha-D-galact-4-enuronosyl)-D-galacturonate -> 2 pectate in the extracellular. (1->4)-alpha-D-galacturonan reducing-end-disaccharide-lyase (EC 4.2.2.2, 4.2.2.9), encoded by cluster_11360 or cluster_13395 or cluster_14127.
- H2O + 2 pectate -> 3 digalacturonate in the extracellular. Poly(1,4-alpha-D-galacturonate) glycanohydrolase (EC 3.2.1.15), encoded by cluster_298.
- H2O + digalacturonate -> 2 D-galacturonate in the extracellular. galacturan 1,4-alpha-galacturonidase (EC 3.2.1.67), encoded by cluster_1441 or cluster_8072 or cluster_8516.
- 4 pectin <-> 3 H2O + 6 Methanol + pectate in the extracellular. Pectin pectylhydrolase (EC 3.1.1.11), encoded by cluster_11237 or cluster_8909.
- 2 H2O + pectate -> 3 D-galacturonate in the extracellular. Poly(1,4-alpha-D-galacturonate) galacturonohydrolase (EC 3.2.1.15, 3.2.1.67), encoded by cluster_298.
- H2O + UDP-glucuronate <-> UDP + D-glucuronate in the cytoplasm. UDP-glucuronate glucuronohydrolase (EC 2.4.1.17), no gene assigned.
- NADH + D-xylose -> NAD(+) + xylitol in the cytoplasm. xylitol:NAD+ oxidoreductase (EC 1.1.1.307), encoded by cluster_11488.
- NADH + D-xylose -> NAD(+) + xylitol in the peroxisome. xylitol:NAD+ oxidoreductase (EC 1.1.1.307), encoded by cluster_11488.
- NADPH + D-ribulose -> NADP(+) + D-arabinitol in the cytoplasm. D-arabinitol:NADP+ oxidoreductase (EC 1.1.1.287), encoded by cluster_9484.
- NADP(+) + D-arabinitol -> NADPH + D-xylulose in the cytoplasm. D-arabinitol:NADP+ oxidoreductase (EC 1.1.1.287), encoded by cluster_9484.
- NADH + D-xylulose -> NAD(+) + D-arabinitol in the cytoplasm. D-arabinitol:NAD 4-oxidoreductase (EC 1.1.1.11), encoded by cluster_9414.
- NADH + D-xylulose -> NAD(+) + xylitol in the cytoplasm. xylitol:NAD+ 2-oxidoreductase (D-xylulose-forming) (EC 1.1.1.9, 1.1.1.14), encoded by cluster_9548.
- NADPH + D-galacturonate <-> NADP(+) + L-galactonate in the cytoplasm. L-galactonate:NADP+ oxidoreductase (EC 1.1.1.-), encoded by cluster_8792.
- NADPH + L-arabinose -> NADP(+) + L-arabinitol in the cytoplasm. L-Arabitol:NADP+ 1-oxidoreductase (EC 1.1.1.307), encoded by cluster_11488.